Pathway: Alanine, aspartate and glutamate metabolism - Rhodobiaceae bacterium SMS8
KEGG pathway rbs00250
Organism: Rhodobiaceae bacterium SMS8 (Prokaryotes > Bacteria > Alphaproteobacteria > unclassified Rhodobiaceae)
The steps and any description are KEGG's general ones. This genome's genes are matched to them by orthology.
Only part of this genome's gene assignments is listed here.
Class: Metabolism > Amino acid metabolism

GABA (gamma-Aminobutyrate) shunt (module M00027, partly present)
(1) L-Glutamate => 4-Aminobutanoate. Reaction R00261.
(2) 4-Aminobutanoate <=> Succinate semialdehyde. 4-Aminobutanoate + Pyruvate <=> Succinate semialdehyde + L-Alanine (R10178, EC 2.6.1.96). Catalysed by 4-aminobutyrate---pyruvate transaminase: RHODOSMS8_00357.
(3) Succinate semialdehyde => Succinate. Succinate semialdehyde + NAD+ + H2O <=> Succinate + NADH + H+ (R00713, EC 1.2.1.16). Catalysed by succinate-semialdehyde dehydrogenase / glutarate-semialdehyde dehydrogenase: davD (RHODOSMS8_00606). Alternatively: Succinate semialdehyde + NADP+ + H2O <=> Succinate + NADPH + H+ (R00714, EC 1.2.1.16, 1.2.1.79). Catalysed by succinate-semialdehyde dehydrogenase / glutarate-semialdehyde dehydrogenase: davD.

Further reactions
- L-Glutamate <=> Ammonia + 2-Oxoglutarate. L-Glutamate + NADP+ + H2O <=> 2-Oxoglutarate + Ammonia + NADPH + H+ (R00248, EC 1.4.1.13). Catalysed by glutamate synthase (NADPH) large chain: gltB (RHODOSMS8_02352); glutamate synthase (NADPH) small chain: gltD (RHODOSMS8_02353).
- L-Glutamine + 2-Oxoglutarate => L-Glutamate. 2 L-Glutamate + NADP+ <=> L-Glutamine + 2-Oxoglutarate + NADPH + H+ (R00114, EC 1.4.1.13). Catalysed by glutamate synthase (NADPH) large chain: gltB; glutamate synthase (NADPH) small chain: gltD.
- L-Glutamate => L-Glutamine. ATP + L-Glutamate + Ammonia <=> ADP + Orthophosphate + L-Glutamine (R00253, EC 6.3.1.2). Catalysed by glutamine synthetase: puuA (RHODOSMS8_00547), glnA (RHODOSMS8_00818), ipuC (RHODOSMS8_01365), puuA (RHODOSMS8_03076).
- L-Glutamine => Ammonia + L-Glutamate. L-Glutamine + H2O <=> L-Glutamate + Ammonia (R00256, EC 3.5.1.2, 6.3.5.5). Catalysed by carbamoyl-phosphate synthase large subunit: carB (RHODOSMS8_01956); carbamoyl-phosphate synthase small subunit: carA (RHODOSMS8_01955); phosphoribosylformylglycinamidine synthase subunit PurQ / glutaminase: purQ (RHODOSMS8_01591).
- L-Glutamine => Carbamoyl phosphate. 2 ATP + L-Glutamine + HCO3- + H2O <=> 2 ADP + Orthophosphate + L-Glutamate + Carbamoyl phosphate (R00575, EC 6.3.5.5). Catalysed by carbamoyl-phosphate synthase large subunit: carB; carbamoyl-phosphate synthase small subunit: carA.
- L-Glutamine => D-Glucosamine 6-phosphate. L-Glutamine + D-Fructose 6-phosphate <=> L-Glutamate + D-Glucosamine 6-phosphate (R00768, EC 2.6.1.16). Catalysed by glutamine---fructose-6-phosphate transaminase (isomerizing): nodM (RHODOSMS8_01051).
- L-Glutamine => 5-Phosphoribosylamine. 5-Phosphoribosylamine + Diphosphate + L-Glutamate <=> L-Glutamine + 5-Phospho-alpha-D-ribose 1-diphosphate + H2O (R01072, EC 2.4.2.14). Catalysed by amidophosphoribosyltransferase: purF (RHODOSMS8_00670).
- Pyruvate => L-Alanine. L-Alanine + NAD+ + H2O <=> Pyruvate + Ammonia + NADH + H+ (R00396, EC 1.4.1.1). Catalysed by alanine dehydrogenase: ald (RHODOSMS8_02719).
- L-Aspartate <=> Oxaloacetate. L-Aspartate + 2-Oxoglutarate <=> Oxaloacetate + L-Glutamate (R00355, EC 2.6.1.1). Catalysed by aspartate aminotransferase: RHODOSMS8_01991.
- L-Aspartate => Oxaloacetate. L-Aspartate + H2O + Oxygen <=> Oxaloacetate + Ammonia + Hydrogen peroxide (R00357, EC 1.4.3.16). Catalysed by L-aspartate oxidase: nadB (RHODOSMS8_00280).
- L-Aspartate => N6-(1,2-Dicarboxyethyl)-AMP. GTP + IMP + L-Aspartate <=> GDP + Orthophosphate + N6-(1,2-Dicarboxyethyl)-AMP (R01135, EC 6.3.4.4). Catalysed by adenylosuccinate synthase: purA (RHODOSMS8_02185).
- N6-(1,2-Dicarboxyethyl)-AMP => Fumarate. N6-(1,2-Dicarboxyethyl)-AMP <=> Fumarate + AMP (R01083, EC 4.3.2.2). Catalysed by adenylosuccinate lyase: purB (RHODOSMS8_01584).
- L-Aspartate => N-Carbamoyl-L-aspartate. Carbamoyl phosphate + L-Aspartate <=> Orthophosphate + N-Carbamoyl-L-aspartate (R01397, EC 2.1.3.2). Catalysed by aspartate carbamoyltransferase catalytic subunit: pyrB (RHODOSMS8_01329).
- L-Aspartate => N-(L-Arginino)succinate. ATP + L-Citrulline + L-Aspartate <=> AMP + Diphosphate + N-(L-Arginino)succinate (R01954, EC 6.3.4.5). Catalysed by argininosuccinate synthase: argG (RHODOSMS8_02938).
- N-(L-Arginino)succinate => Fumarate. N-(L-Arginino)succinate <=> Fumarate + L-Arginine (R01086, EC 4.3.2.1). Catalysed by argininosuccinate lyase: argH (RHODOSMS8_02674).
